Myo-inositol degradation into D-glucuronate in Apiotrichum porosum

Class: Polyol metabolism. Proteins placed by automatic annotation (unreviewed entries).

Sub-pathway: D-glucuronate from myo-inositol
Step 1 of 1: inositol oxygenase (EC 1.13.99.1). Genes: EHS24_001767 (A0A427XJ17), EHS24_007330 (A0A427XU41)
  myo-inositol + O2 = D-glucuronate + H2O + H(+) [RHEA:23696]
